Organism: Paenibacillus curdlanolyticus YK9. Proteins placed by automatic annotation (unreviewed entries).

Sub-pathway: prephenate from chorismate
Step 1 of 1: chorismate mutase (EC 5.4.99.5). Genes: PaecuDRAFT_3266 (E0IC77)
  chorismate = prephenate [RHEA:13897]

Pathway: prephenate biosynthesis (metabolic intermediate biosynthesis) in Paenibacillus curdlanolyticus YK9.
